# glyburide pharmacodynamics pathway

Organism: Chlorocebus sabaeus
Source: Rat Genome Database Pathway Ontology annotations
Evidence codes: ISO sequence orthology

The pathway of glyburide-target interaction and of the biochemical or physiological responses to drug. The drug is used in the treatment of type 2 diabetes mellitus. Glyburide is also known as glibenclamide. Genetic variations can cause differences in the response of the organism to the drug.

Genes annotated directly: ISO from SMPDB (6):
- ABCC8 (ATP binding cassette subfamily C member 8)
- CACNA1A (calcium voltage-gated channel subunit alpha1 A)
- CACNA2D2 (calcium voltage-gated channel auxiliary subunit alpha2delta 2)
- CACNB1 (calcium voltage-gated channel auxiliary subunit beta 1)
- INS (insulin)
- SLC2A2 (solute carrier family 2 member 2)

Identifier: PW:0002011
Parent terms: is a glyburide drug pathway
